Organism: Methanosarcina acetivorans C2A. Proteins placed by automatic annotation (unreviewed entries).

Member: N-acylneuraminate cytidylyltransferase (EC 2.7.7.43). Genes: neuA (MA_3766, Q8TJL6)
  an N-acylneuraminate + CTP = a CMP-N-acyl-beta-neuraminate + diphosphate [RHEA:11344]

Pathway: N-acetylneuraminate metabolism (amino-sugar metabolism) in Methanosarcina acetivorans C2A.
